Organism: Sus scrofa

Inferred computationally, by protein orthology, from the curated human pathway; names of forms and residue numbers follow that pathway's proteins.

Steps (the source gives no order):

1. NTRK2-phosphorylated FRS2 binds GRB2
Equation: BDNF,NTF4:p-5Y-NTRK2:p-Y-FRS2 [plasma membrane] + GRB2-1:SOS1 [cytosol] => BDNF,NTF4:p-5Y-NTRK2:p-Y-FRS2:GRB2-1:SOS1 [plasma membrane]
Where:
  BDNF,NTF4:p-5Y-NTRK2:p-Y-FRS2 = complex of p-Y-FRS2, BDNF,NTF4:p-5Y-NTRK2
  p-Y-FRS2: with O4'-phospho-L-tyrosine
  BDNF,NTF4:p-5Y-NTRK2 = any of BDNF:p-5Y-NTRK2 homodimer, NTF4:p-5Y-NTRK2 homodimer
  BDNF:p-5Y-NTRK2 homodimer = complex of p-5Y-NTRK2, BDNF:p-5Y-NTRK2
  p-5Y-NTRK2: with O4'-phospho-L-tyrosine at 516, O4'-phospho-L-tyrosine at 702, O4'-phospho-L-tyrosine at 706, O4'-phospho-L-tyrosine at 707, O4'-phospho-L-tyrosine at 817
  BDNF:p-5Y-NTRK2 = complex of p-5Y-NTRK2, BDNF homodimer
  BDNF homodimer = complex of 2 BDNF
  NTF4:p-5Y-NTRK2 homodimer = complex of p-5Y-NTRK2, NTF4:p-5Y-NTRK2
  NTF4:p-5Y-NTRK2 = complex of NTF4 homodimer, p-5Y-NTRK2
  NTF4 homodimer = complex of 2 NTF4
  GRB2-1:SOS1 = complex of SOS1, GRB2-1
  BDNF,NTF4:p-5Y-NTRK2:p-Y-FRS2:GRB2-1:SOS1 = complex of BDNF,NTF4:p-5Y-NTRK2:p-Y-FRS2, GRB2-1:SOS1
PMID: 10196222

2. Activated NTRK2 binds FRS2
Equation: FRS2(2-508) [cytosol] + BDNF,NTF4:p-5Y-NTRK2 [plasma membrane] => BDNF,NTF4:p-5Y-NTRK2:FRS2 [plasma membrane]
Where:
  BDNF,NTF4:p-5Y-NTRK2:FRS2 = complex of FRS2(2-508), BDNF,NTF4:p-5Y-NTRK2
PMID: 24470253, 16697063, 10486198

Members (6): BDNF, FRS2, GRB2, NTF4, NTRK2, SOS1

Name of the pathway: Activated NTRK2 signals through FRS2 and FRS3
Reactome R-SSC-9028731; GO: neurotrophin TRK receptor signaling pathway (GO:0048011)

Part of: Signaling by NTRK2 (TRKB)

PMID: 24470253, 10196222, 16697063, 10486198, 16573649